Path2Models BMID000000140659: Benzoxazinoid biosynthesis
Organism: Ruegeria sp. (strain TM1040)
1 reaction and 3 genes.
The model assigns no subsystems; reactions are grouped by the KEGG pathway of their KEGG reaction, so a group may be only a fragment of its pathway. Arrows are two-way because the pipeline did not curate directions.

1. (1S,2R)-1-C-(indol-3-yl)glycerol 3-phosphate D-glyceraldehyde-3-phosphate-lyase, EC 4.1.2.8, 4.2.1.20
   indole + D-glyceraldehyde 3-phosphate <-> (1S,2R)-1-C-(indol-3-yl)glycerol 3-phosphate(2-)  (intracellular)
   Genes: TM1040_0222 or MetaCyc_GHCT_214_MONOMER or MetaCyc_GHCT_230_MONOMER
   KEGG R02340

Genes: TM1040_0222, MetaCyc_GHCT_214_MONOMER, MetaCyc_GHCT_230_MONOMER